A KEGG organism pathway
Organism: Squalius cephalus (European chub)
Projected from a reference pathway through KEGG orthologs, so not all of it need apply to this organism.
Only part of this genome's gene assignments is listed here.

[Reactions]
Malonyl-[acp] methyl ester => 3-Ketoglutaryl-[acp] methyl ester. Malonyl-[acp] methyl ester + Malonyl-[acyl-carrier protein] <=> 3-Ketoglutaryl-[acp] methyl ester + CO2 + Acyl-carrier protein (R10115, EC 2.3.1.179). Catalysed by 3-oxoacyl-[acyl-carrier-protein] synthase II: oxsm (307163648).
Glutaryl-[acp] methyl ester => 3-Ketopimeloyl-[acp] methyl ester. Glutaryl-[acp] methyl ester + Malonyl-[acyl-carrier protein] <=> 3-Ketopimeloyl-[acp] methyl ester + CO2 + Acyl-carrier protein (R10119, EC 2.3.1.179). Catalysed by 3-oxoacyl-[acyl-carrier-protein] synthase II: oxsm.
Biocytin => L-Lysine + Biotin. Biocytin + H2O <=> Biotin + L-Lysine (R01077, EC 3.5.1.12). Catalysed by biotinidase: LOC307163633 (307163633).

The pathway described above: Biotin metabolism - Squalius cephalus (European chub)
KEGG pathway scep00780
Class: Metabolism > Metabolism of cofactors and vitamins
